# Methane metabolism - Aquimarina sp. BL5
KEGG pathway aqb00680
Organism: Aquimarina sp. BL5 (Prokaryotes > Bacteria > Bacteroidota > Aquimarina)
The steps and any description are KEGG's general ones. This genome's genes are matched to them by orthology.
Class: Metabolism > Energy metabolism

[Formaldehyde assimilation, serine pathway (module M00346, partly present)]
(1) Glycine => L-Serine. 5,10-Methylenetetrahydrofolate + Glycine + H2O <=> Tetrahydrofolate + L-Serine (R00945, EC 2.1.2.1). Catalysed by glycine hydroxymethyltransferase: D1818_04265.
(2) L-Serine => Hydroxypyruvate. L-Serine + Glyoxylate <=> Hydroxypyruvate + Glycine (R00588, EC 2.6.1.45). Catalysed by alanine-glyoxylate transaminase / serine-glyoxylate transaminase / serine-pyruvate transaminase: D1818_22565.
(3) Hydroxypyruvate => D-Glycerate. Reaction R01388. No gene is listed for this step.
(4) D-Glycerate => 2-Phospho-D-glycerate. Reaction R08572. No gene is listed for this step.
(5) 2-Phospho-D-glycerate <=> Phosphoenolpyruvate. 2-Phospho-D-glycerate <=> Phosphoenolpyruvate + H2O (R00658, EC 4.2.1.11). Catalysed by enolase 1/2/3: D1818_20015.
(6) Phosphoenolpyruvate => Oxaloacetate. Orthophosphate + Oxaloacetate <=> H2O + Phosphoenolpyruvate + CO2 (R00345, EC 4.1.1.31). Catalysed by phosphoenolpyruvate carboxylase: D1818_03485.
(7) Oxaloacetate => (S)-Malate. (S)-Malate + NAD+ <=> Oxaloacetate + NADH + H+ (R00342, EC 1.1.1.37). Catalysed by malate dehydrogenase: mdh (D1818_08855).
(8) (S)-Malate => L-Malyl-CoA. Reaction R01256. No gene is listed for this step.
(9) L-Malyl-CoA => Glyoxylate. Reaction R00473. No gene is listed for this step.
(10) Glyoxylate => Glycine. Reaction R00588 (D1818_22565), as in step 2 of module M00346.

[Serine biosynthesis, glycerate-3P => serine (module M00020, partly present)]
(1) 3-Phospho-D-glycerate => 3-Phosphonooxypyruvate. 3-Phospho-D-glycerate + NAD+ <=> 3-Phosphonooxypyruvate + NADH + H+ (R01513, EC 1.1.1.95). Catalysed by D-3-phosphoglycerate dehydrogenase / 2-oxoglutarate reductase: D1818_03655, D1818_12625.
(2) 3-Phosphonooxypyruvate => O-Phospho-L-serine. O-Phospho-L-serine + 2-Oxoglutarate <=> 3-Phosphonooxypyruvate + L-Glutamate (R04173, EC 2.6.1.52). Catalysed by phosphoserine aminotransferase: D1818_03650.
(3) O-Phospho-L-serine => L-Serine. Reaction R00582. No gene is listed for this step.

[Formaldehyde assimilation, xylulose monophosphate pathway (module M00344, partly present)]
(1) Formaldehyde => Glycerone. Reaction R01440. No gene is listed for this step.
(2) Glycerone => Glycerone phosphate. Reaction R01011. No gene is listed for this step.
(3) Glycerone phosphate <=> D-Fructose 1,6-bisphosphate. D-Fructose 1,6-bisphosphate <=> Glycerone phosphate + D-Glyceraldehyde 3-phosphate (R01068, EC 4.1.2.13). Catalysed by fructose-bisphosphate aldolase, class II: D1818_09430.
(4) D-Fructose 1,6-bisphosphate => D-Fructose 6-phosphate. D-Fructose 1,6-bisphosphate + H2O <=> D-Fructose 6-phosphate + Orthophosphate (R00762, EC 3.1.3.11). Catalysed by fructose-1,6-bisphosphatase I: D1818_12710.

[Further reactions]
  Acetate <=> Acetyl phosphate. ATP + Acetate <=> ADP + Acetyl phosphate (R00315, EC 2.7.2.1). Catalysed by acetate kinase: D1818_23695.
  Acetyl phosphate <=> Acetyl-CoA. Acetyl-CoA + Orthophosphate <=> CoA + Acetyl phosphate (R00230, EC 2.3.1.8). Catalysed by phosphate acetyltransferase: D1818_23690.
  Acetate <=> Acetyl-CoA. ATP + Acetate + CoA <=> AMP + Diphosphate + Acetyl-CoA (R00235, EC 6.2.1.1). Catalysed by acetyl-CoA synthetase: acs (D1818_24015).
  (2R)-3-Sulfolactate => 3-Sulfopyruvate. (2R)-3-Sulfolactate + NAD+ <=> 3-Sulfopyruvate + NADH + H+ (R07136, EC 1.1.1.37). Catalysed by malate dehydrogenase: mdh.
  D-Fructose 6-phosphate => D-Fructose 1,6-bisphosphate. ATP + D-Fructose 6-phosphate <=> ADP + D-Fructose 1,6-bisphosphate (R00756, EC 2.7.1.11). Catalysed by 6-phosphofructokinase 1: pfkA (D1818_22990), pfkA (D1818_25010).
  L-Serine => 5,10-Methylenetetrahydromethanopterin. L-Serine + 5,6,7,8-Tetrahydromethanopterin <=> 5,10-Methylenetetrahydromethanopterin + Glycine + H2O (R09099, EC 2.1.2.1). Catalysed by glycine hydroxymethyltransferase: D1818_04265.
  2-Phospho-D-glycerate <=> 3-Phospho-D-glycerate (R01518, EC 5.4.2.12). Catalysed by 2,3-bisphosphoglycerate-independent phosphoglycerate mutase: D1818_09190.
  Methylamine => N-Methyl-L-glutamate. Methylamine + L-Glutamate <=> Ammonia + N-Methyl-L-glutamate (R01586, EC 2.1.1.21). Catalysed by methylamine---glutamate N-methyltransferase subunit C: D1818_18575.
